A KEGG organism pathway
Organism: Beijerinckiaceae bacterium RH AL1 (Prokaryotes > Bacteria > Alphaproteobacteria > unclassified Beijerinckiaceae)
The steps and any description are KEGG's general ones. This genome's genes are matched to them by orthology.

Reaction sequence 1
1. Pyruvate + Thiamin diphosphate => 2-(alpha-Hydroxyethyl)thiamine diphosphate. Pyruvate + Thiamin diphosphate <=> 2-(alpha-Hydroxyethyl)thiamine diphosphate + CO2 (R00014, EC 1.2.4.1). Catalysed by pyruvate dehydrogenase E1 component subunit alpha: pdhA (RHAL1_01996); pyruvate dehydrogenase E1 component subunit beta: pdhB (RHAL1_01995).
2. 2-(alpha-Hydroxyethyl)thiamine diphosphate + Enzyme N6-(lipoyl)lysine <=> [Dihydrolipoyllysine-residue acetyltransferase] S-acetyldihydrolipoyllysine + Thiamin diphosphate (R03270, EC 1.2.4.1). Catalysed by pyruvate dehydrogenase E1 component subunit alpha: pdhA; pyruvate dehydrogenase E1 component subunit beta: pdhB.
3. [Dihydrolipoyllysine-residue acetyltransferase] S-acetyldihydrolipoyllysine => Acetyl-CoA + Enzyme N6-(dihydrolipoyl)lysine. Acetyl-CoA + Enzyme N6-(dihydrolipoyl)lysine <=> CoA + [Dihydrolipoyllysine-residue acetyltransferase] S-acetyldihydrolipoyllysine (R02569, EC 2.3.1.12). Catalysed by pyruvate dehydrogenase E2 component (dihydrolipoyllysine-residue acetyltransferase): pdhC (RHAL1_01994).
* Alternative to steps 1-3: Pyruvate => Acetyl-CoA. Pyruvate + CoA + NAD+ <=> Acetyl-CoA + CO2 + NADH + H+ (R00209, EC 1.2.1.104). Catalysed by pyruvate dehydrogenase E1 component subunit alpha: pdhA; pyruvate dehydrogenase E1 component subunit beta: pdhB; dihydrolipoyl dehydrogenase: lpd (RHAL1_00181), lpdA (RHAL1_02012); pyruvate dehydrogenase E2 component (dihydrolipoyllysine-residue acetyltransferase): pdhC.
4. Enzyme N6-(dihydrolipoyl)lysine <=> Enzyme N6-(lipoyl)lysine. Enzyme N6-(dihydrolipoyl)lysine + NAD+ <=> Enzyme N6-(lipoyl)lysine + NADH + H+ (R07618, EC 1.8.1.4). Catalysed by dihydrolipoyl dehydrogenase: lpd, lpdA.

Reaction sequence 2
1. Octanoyl-[acp] => [Lipoyl-carrier protein E2]-N6-octanoyl-L-lysine. Octanoyl-[acp] + Lipoyl-carrier protein E2 <=> [Lipoyl-carrier protein E2]-N6-octanoyl-L-lysine + Acyl-carrier protein (R12427, EC 2.3.1.181). Catalysed by lipoyl(octanoyl) transferase: lipB (RHAL1_02221).
2. [Lipoyl-carrier protein E2]-N6-octanoyl-L-lysine => Enzyme N6-(dihydrolipoyl)lysine. [Lipoyl-carrier protein E2]-N6-octanoyl-L-lysine + [Fe-S] cluster scaffold protein carrying a [4Fe-4S]2+ cluster + 2 S-Adenosyl-L-methionine + 2 Reduced [2Fe-2S] ferredoxin + 8 H+ <=> Enzyme N6-(dihydrolipoyl)lysine + [Fe-S] cluster scaffold protein + 2 Hydrogen sulfide + 4 Fe2+ + 2 L-Methionine + 2 5'-Deoxyadenosine + 2 Oxidized [2Fe-2S] ferredoxin (R12423, EC 2.8.1.8). Catalysed by lipoyl synthase: lipA (RHAL1_02009).
3. From the substrate of step 1: Octanoyl-[acp] => [Glycine cleavage system H]-N6-octanoyl-L-lysine. Octanoyl-[acp] + Glycine cleavage system H <=> [Glycine cleavage system H]-N6-octanoyl-L-lysine + Acyl-carrier protein (R12428, EC 2.3.1.181). Catalysed by lipoyl(octanoyl) transferase: lipB.
4. [Glycine cleavage system H]-N6-octanoyl-L-lysine => Dihydrolipoylprotein. [Glycine cleavage system H]-N6-octanoyl-L-lysine + [Fe-S] cluster scaffold protein carrying a [4Fe-4S]2+ cluster + 2 S-Adenosyl-L-methionine + 2 Reduced [2Fe-2S] ferredoxin + 8 H+ <=> Dihydrolipoylprotein + [Fe-S] cluster scaffold protein + 2 Hydrogen sulfide + 4 Fe2+ + 2 L-Methionine + 2 5'-Deoxyadenosine + 2 Oxidized [2Fe-2S] ferredoxin (R12424, EC 2.8.1.8). Catalysed by lipoyl synthase: lipA.

Reaction sequence 3 (genes listed for only part of it)
1. Glycine + Lipoylprotein => [Protein]-S8-aminomethyldihydrolipoyllysine + CO2. Reaction R03425. No gene is listed for this step.
2. [Protein]-S8-aminomethyldihydrolipoyllysine + Tetrahydrofolate <=> Dihydrolipoylprotein + 5,10-Methylenetetrahydrofolate + Ammonia (R04125, EC 2.1.2.10). Catalysed by glycine cleavage system T protein (aminomethyltransferase): RHAL1_03795, RHAL1_03801.
3. Dihydrolipoylprotein <=> Lipoylprotein. Dihydrolipoylprotein + NAD+ <=> Lipoylprotein + NADH + H+ (R03815, EC 1.8.1.4). Catalysed by dihydrolipoyl dehydrogenase: lpd, lpdA.
4. From the substrate of step 2: Glycine + Tetrahydrofolate => Ammonia + 5,10-Methylenetetrahydrofolate. Glycine + Tetrahydrofolate + NAD+ <=> 5,10-Methylenetetrahydrofolate + Ammonia + CO2 + NADH + H+ (R01221, EC 1.4.1.27). Catalysed by dihydrolipoyl dehydrogenase: lpd, lpdA; glycine cleavage system T protein (aminomethyltransferase): RHAL1_03795, RHAL1_03801.

Further reactions
* 2-Oxoglutarate + Thiamin diphosphate => 3-Carboxy-1-hydroxypropyl-ThPP. 2-Oxoglutarate + Thiamin diphosphate <=> 3-Carboxy-1-hydroxypropyl-ThPP + CO2 (R00621, EC 1.2.4.2). Catalysed by 2-oxoglutarate dehydrogenase E1 component: sucA (RHAL1_00179).
* 3-Carboxy-1-hydroxypropyl-ThPP + Enzyme N6-(lipoyl)lysine <=> [Dihydrolipoyllysine-residue succinyltransferase] S-succinyldihydrolipoyllysine + Thiamin diphosphate (R03316, EC 1.2.4.2). Catalysed by 2-oxoglutarate dehydrogenase E1 component: sucA.
* [Dihydrolipoyllysine-residue succinyltransferase] S-glutaryldihydrolipoyllysine => Enzyme N6-(dihydrolipoyl)lysine + Glutaryl-CoA. Glutaryl-CoA + Enzyme N6-(dihydrolipoyl)lysine <=> CoA + [Dihydrolipoyllysine-residue succinyltransferase] S-glutaryldihydrolipoyllysine (R02571, EC 2.3.1.61). Catalysed by 2-oxoglutarate dehydrogenase E2 component (dihydrolipoamide succinyltransferase): sucB (RHAL1_00180).
* [Dihydrolipoyllysine-residue succinyltransferase] S-succinyldihydrolipoyllysine => Succinyl-CoA + Enzyme N6-(dihydrolipoyl)lysine. Succinyl-CoA + Enzyme N6-(dihydrolipoyl)lysine <=> CoA + [Dihydrolipoyllysine-residue succinyltransferase] S-succinyldihydrolipoyllysine (R02570, EC 2.3.1.61). Catalysed by 2-oxoglutarate dehydrogenase E2 component (dihydrolipoamide succinyltransferase): sucB.

Name of this pathway: Lipoic acid metabolism - Beijerinckiaceae bacterium RH AL1
KEGG pathway bbar00785
Class: Metabolism > Metabolism of cofactors and vitamins

Modules complete in this genome
* Pyruvate oxidation, pyruvate => acetyl-CoA (M00307)
* Lipoic acid biosynthesis, plants and bacteria, octanoyl-ACP => dihydrolipoyl-E2/H (M00881)
